Glutathione metabolism in Arcticibacter svalbardensis MN12-7

Class: Sulfur metabolism. Proteins placed by automatic annotation (unreviewed entries).

Member: gamma-glutamyltransferase (EC 2.3.2.2); glutathione gamma-glutamate hydrolase (EC 3.4.19.13). Genes: ADIARSV_2737 (R9GYT4)
  an N-terminal (5-L-glutamyl)-[peptide] + an alpha-amino acid = 5-L-glutamyl amino acid + an N-terminal L-alpha-aminoacyl-[peptide] [RHEA:23904]
  an S-substituted glutathione + H2O = an S-substituted L-cysteinylglycine + L-glutamate [RHEA:59468]
  glutathione + H2O = L-cysteinylglycine + L-glutamate [RHEA:28807]
